Proteasomal Pup-dependent pathway in Micromonospora orduensis

Class: Protein degradation. Proteins placed by automatic annotation (unreviewed entries).

Other members. Genes: pup (FHG89_11065, A0A5C4QS21), pafA (FHG89_11125, A0A5C4QS28), prcB (FHG89_11075, A0A5C4QUE5), prcA (FHG89_11080, A0A5C4QUY2)
